One subsystem of Gut microbiome atlas model msp_1823, a genome-scale metabolic model of unclassified Sutterella (metagenomic species pangenome msp_1823): 3 reactions.
The model file names no subsystems; reactions are grouped by the subsystem or pathway that their identifiers have in BiGG, VMH, KEGG or MetaCyc, so a group may be only a fragment of its pathway.

1. D-Glucuronolactone:NAD+ oxidoreductase, EC 1.2.1.3
   2 H2O + NAD + Glucurone -> NADH + 3 H+ + D-Glucarate  (cytosol)

2. rxn07486, EC 2.7.1.69
   L-Ascorbate + H+ + Protein N-pros-phosphohistidine -> Protein histidine + L-Ascorbate 6-phosphate  (cytosol)

3. rxn07489, EC 3.1.3.-
   H2O + L-Galactose 1-phosphate -> Phosphate + H+ + L-Galactose  (cytosol)

Subsystem: Ascorbate and aldarate metabolism